Pentose and glucuronate interconversions in Acidovorax wautersii DSM 27981
Subsystem of EMBL GEMs Acidovorax wautersii DSM 27981, a genome-scale metabolic model of Acidovorax wautersii DSM 27981. It holds 3 reactions and 2 genes.
The model file names no subsystems; reactions are grouped by the subsystem or pathway that their identifiers have in BiGG, VMH, KEGG or MetaCyc, so a group may be only a fragment of its pathway.

- H+ [extracellular space] + Ribitol [extracellular space] -> H+ [cytosol] + Ribitol [cytosol]. Ribitol transport in via proton symporter, no gene assigned.
- Nicotinamide adenine dinucleotide + Ribitol <-> H+ + Nicotinamide adenine dinucleotide - reduced + D-Ribulose in the cytosol. Ribitol dehydrogenase (EC 1.1.1.56), encoded by WP_092939957.1.
- ATP + D-Ribulose -> ADP + H+ + D-Ribulose 5-phosphate in the cytosol. RBK Dr (EC 2.7.1.16, 2.7.1.47), encoded by WP_092939958.1.

Genes: WP_092939958.1, WP_092939957.1